Protein translocation > nucleus > nuclear pore complex (NPC) > central subcomplex > nucleoporin (NUP58)
Oryza sativa Japonica Group, MapMan bin assignment (MapMan store resource 541)

Identifier: 23.5.1.6.3
Parent bin: Protein translocation > nucleus > nuclear pore complex (NPC) > central subcomplex

Genes assigned to this bin (2):
- LOC107275253 (CCG-binding protein 1)
- LOC4347240 (nuclear pore complex protein NUP58)
